L-histidine degradation into L-glutamate in Chloebia gouldiae

Class: Amino-acid degradation. Proteins placed by automatic annotation (unreviewed entries).

Sub-pathway: N-formimidoyl-L-glutamate from L-histidine
Step 1 of 3: histidine ammonia-lyase (EC 4.3.1.3). Genes: DV515_00004605 (A0A3L8SR75)
  L-histidine = trans-urocanate + NH4(+) [RHEA:21232]
Step 2 of 3: urocanate hydratase (EC 4.2.1.49). Genes: DV515_00009757 (A0A3L8SC21)
  4-imidazolone-5-propanoate = trans-urocanate + H2O [RHEA:13101]
Step 3 of 3: imidazolonepropionase (EC 3.5.2.7). Genes: DV515_00004604 (A0A3L8SQU3)
  4-imidazolone-5-propanoate + H2O = N-formimidoyl-L-glutamate [RHEA:23660]

Not placed at a step:
Other members. Genes: DV515_00013659 (A0A3L8S1A3)
